Haecon_GEMv08 (haecon-GEM): Drug metabolism (part 3 of 3)
Organism: Haemonchus contortus
558 reactions and 31 genes.

reaction | equation | compartment | EC | gene rule | PMID
oxidation of simvastatin to 6-beta-hydroxy simvastatin | H+ + NADPH + O2 + simvastatin lactone form → H2O + NADP+ + 6'-beta-hydroxy simvastatin lactone | endoplasmic reticulum | - | V3C99_014759 or V3C99_014761 or V3C99_015041 or V3C99_015153 | 9321523, 9804052, 1976071, 1971563, 15998357, 9217719, 16388406
6HSMVitr | 6'-beta-hydroxy simvastatin lactone [endoplasmic reticulum] ⇌ 6'-beta-hydroxy simvastatin lactone [cytosol] | several | - | - | -
oxidation of simvastatin to 6-exomethylene lactone form | H+ + NADPH + O2 + simvastatin lactone form → 2 H2O + NADP+ + 6'-exomethylene-simvastatin-lactone form | endoplasmic reticulum | - | V3C99_014759 or V3C99_014761 or V3C99_015041 or V3C99_015153 | 9321523, 9804052, 1976071, 1971563, 15998357, 9217719, 16388406
excretion of 7-alpha-OH-gliclazide into bile | ATP [cytosol] + H2O [cytosol] + 7-alpha-OH-gliclazide [cytosol] → ADP [cytosol] + H+ [cytosol] + Pi [cytosol] + 7-alpha-OH-gliclazide [extracellular] | several | - | - | 1794262
excretion of 7-alpha-OH-gliclazide into hepatic vein | 7-alpha-OH-gliclazide [cytosol] ⇌ 7-alpha-OH-gliclazide [extracellular] | several | - | - | 8825191
oxidation of gliclazide to 7-alpha-OH-gliclazide in hepatocytes | H+ + NADPH + O2 + Gliclazide → H2O + NADP+ + 7-alpha-OH-gliclazide | endoplasmic reticulum | - | - | 18204476, 1794262, 17517049, 8825191, 3984386
7AHGLZitr | 7-alpha-OH-gliclazide [endoplasmic reticulum] ⇌ 7-alpha-OH-gliclazide [cytosol] | several | - | - | -
excretion of 7-beta-OH-gliclazide into bile | ATP [cytosol] + H2O [cytosol] + 7-beta-OH-gliclazide [cytosol] → ADP [cytosol] + H+ [cytosol] + Pi [cytosol] + 7-beta-OH-gliclazide [extracellular] | several | - | - | 1794262
excretion of 7-beta-OH-gliclazide into hepatic vein | 7-beta-OH-gliclazide [cytosol] ⇌ 7-beta-OH-gliclazide [extracellular] | several | - | - | 8825191
excretion of 7-beta-OH-gliclazide-glucuronide into bile | ATP [cytosol] + H2O [cytosol] + 7-beta-OH-gliclazide-glucuronide [cytosol] → ADP [cytosol] + H+ [cytosol] + Pi [cytosol] + 7-beta-OH-gliclazide-glucuronide [extracellular] | several | - | - | 1794262
excretion of 7-beta-OH-gliclazide-glucuronide into hepatic vein | 7-beta-OH-gliclazide-glucuronide [cytosol] ⇌ 7-beta-OH-gliclazide-glucuronide [extracellular] | several | - | - | 8825191
glucuronidation of 7-beta-OH-gliclazide-glucuronide in hepatocytes | UDP-glucuronate + 7-beta-OH-gliclazide → H+ + UDP + 7-beta-OH-gliclazide-glucuronide | endoplasmic reticulum | - | - | 3984386
7BHGLZGLCitr | 7-beta-OH-gliclazide-glucuronide [endoplasmic reticulum] ⇌ 7-beta-OH-gliclazide-glucuronide [cytosol] | several | - | - | -
oxidation of gliclazide to 7-beta-OH-gliclazide in hepatocytes | H+ + NADPH + O2 + Gliclazide → H2O + NADP+ + 7-beta-OH-gliclazide | endoplasmic reticulum | - | V3C99_015041 or V3C99_015153 | 18204476, 1794262, 17517049, 8825191, 3984386
7BHGLZitr | 7-beta-OH-gliclazide [endoplasmic reticulum] ⇌ 7-beta-OH-gliclazide [cytosol] | several | - | - | -
efflux of acetaminophen by P-gp from the enterocytes into lumen | ATP [cytosol] + H2O [cytosol] + acetaminophen/paracetamol [cytosol] → ADP [cytosol] + H+ [cytosol] + Pi [cytosol] + acetaminophen/paracetamol [extracellular] | several | - | V3C99_006669 or V3C99_010198 | 16930294, 20955690
uptake of acetaminophen by enterocytes | acetaminophen/paracetamol [extracellular] ⇌ acetaminophen/paracetamol [cytosol] | several | - | - | 8165189, 34689
ACMPitr | acetaminophen/paracetamol [cytosol] ⇌ acetaminophen/paracetamol [endoplasmic reticulum] | several | - | - | -
glucuronidation of acetaminophen in hepatocytes | UDP-glucuronate + acetaminophen/paracetamol → H+ + UDP + Acetaminophen glucuronide | endoplasmic reticulum | - | V3C99_007540 | 11714888, 11215692
ACMPGLUitr | Acetaminophen glucuronide [endoplasmic reticulum] ⇌ Acetaminophen glucuronide [cytosol] | several | - | - | -
efflux of acetaminophen-glucuronide-conjugate from enterocytes into portal blood | ATP [cytosol] + H2O [cytosol] + Acetaminophen glucuronide [cytosol] → ADP [cytosol] + H+ [cytosol] + Pi [cytosol] + Acetaminophen glucuronide [extracellular] | several | - | V3C99_017265 | -
uptake of acetaminophen-glucuronide-conjugate by the hepatocytes | ATP [cytosol] + H2O [cytosol] + Acetaminophen glucuronide [extracellular] → ADP [cytosol] + H+ [cytosol] + Pi [cytosol] + Acetaminophen glucuronide [cytosol] | several | - | V3C99_017265 | -
NAPQIhr | H+ + NADPH + O2 + acetaminophen/paracetamol → 2 H2O + NADP+ + NAPQI | endoplasmic reticulum | - | - | -
TMACMPhr | 5 H+ + 6 NADPH + O2 + SAM + NAPQI + PAPS → 5 H2O + 6 NADP+ + SAH + thiomethyl-conjugate-acetaminophen + PAP | endoplasmic reticulum | - | - | -
glucuronidation of thiomethyl-acetaminophen conjugate in hepatocytes | UDP-glucuronate + thiomethyl-conjugate-acetaminophen → H+ + UDP + glucuronide-thiomethyl-acetaminophen conjugate | endoplasmic reticulum | - | - | 1026559
formation of thiomethyl-sulphoxide-conjugate of acetaminophen in hepatocytes | H+ + NADPH + O2 + thiomethyl-conjugate-acetaminophen → H2O + NADP+ + thiomethyl-sulphoxide-conjugate-acetaminophen | endoplasmic reticulum | - | - | 11215692
glucuronidation of thiomethyl-sulphoxide-conjugate of acetaminophen in hepatocytes | UDP-glucuronate + thiomethyl-sulphoxide-conjugate-acetaminophen → H+ + UDP + thiomethyl-sulphoxide-acetaminophen-glucuronide | endoplasmic reticulum | - | - | 1026559
THSACMPitr | thiomethyl-sulphoxide-conjugate-acetaminophen [endoplasmic reticulum] ⇌ thiomethyl-sulphoxide-conjugate-acetaminophen [cytosol] | several | - | - | -
TMACMPitr | thiomethyl-conjugate-acetaminophen [endoplasmic reticulum] ⇌ thiomethyl-conjugate-acetaminophen [cytosol] | several | - | - | -
uptake of acetaminophen by the hepatocytes | ATP [cytosol] + H2O [cytosol] + acetaminophen/paracetamol [extracellular] → ADP [cytosol] + H+ [cytosol] + Pi [cytosol] + acetaminophen/paracetamol [cytosol] | several | - | V3C99_017265 | -
uptake of acetaminophen-glutathione-conjugate into the enterocytes | acetaminophen-glutathione-conjugate [extracellular] ⇌ acetaminophen-glutathione-conjugate [cytosol] | several | - | - | 533560
efflux of acetaminophen-glutathione-conjugate from enterocytes into portal blood | ATP [cytosol] + H2O [cytosol] + acetaminophen-glutathione-conjugate [cytosol] → ADP [cytosol] + H+ [cytosol] + Pi [cytosol] + acetaminophen-glutathione-conjugate [extracellular] | several | - | V3C99_017265 | -
uptake of acetaminophen-glutathione-conjugate by the hepatocytes | ATP [cytosol] + H2O [cytosol] + acetaminophen-glutathione-conjugate [extracellular] → ADP [cytosol] + H+ [cytosol] + Pi [cytosol] + acetaminophen-glutathione-conjugate [cytosol] | several | - | V3C99_017265 | -
ACMPGLUTitr | acetaminophen-glutathione-conjugate [cytosol] ⇌ acetaminophen-glutathione-conjugate [endoplasmic reticulum] | several | - | - | -
ACMPGLUTTRsc | acetaminophen-glutathione-conjugate → glutamate + cysteine-conjugate-acetaminophen + glycine | endoplasmic reticulum | - | - | -
GLYitr | glycine [endoplasmic reticulum] ⇌ glycine [cytosol] | several | - | - | -
CYSACMPitr | cysteine-conjugate-acetaminophen [endoplasmic reticulum] ⇌ cysteine-conjugate-acetaminophen [cytosol] | several | - | - | -
acetylation of cysteine-conjugate-acetaminophen in hepatocytes | acetyl-CoA + cysteine-conjugate-acetaminophen → CoA + H+ + acetaminophen-mercapturate-conjugate/N-acetyl-cysteine-acetaminophen | cytosol | - | - | 11215692
efflux of acetaminophen-mercapturate-conjugate from enterocytes into portal blood | ATP [cytosol] + H2O [cytosol] + acetaminophen-mercapturate-conjugate/N-acetyl-cysteine-acetaminophen [cytosol] → ADP [cytosol] + H+ [cytosol] + Pi [cytosol] + acetaminophen-mercapturate-conjugate/N-acetyl-cysteine-acetaminophen [extracellular] | several | - | V3C99_017265 | -
uptake of acetaminophen-mercapturate-conjugate by the hepatocytes | ATP [cytosol] + H2O [cytosol] + acetaminophen-mercapturate-conjugate/N-acetyl-cysteine-acetaminophen [extracellular] → ADP [cytosol] + H+ [cytosol] + Pi [cytosol] + acetaminophen-mercapturate-conjugate/N-acetyl-cysteine-acetaminophen [cytosol] | several | - | V3C99_017265 | -
efflux of cysteine-conjugate-acetaminophen into hepatic vein | ATP [cytosol] + H2O [cytosol] + cysteine-conjugate-acetaminophen [cytosol] → ADP [cytosol] + H+ [cytosol] + Pi [cytosol] + cysteine-conjugate-acetaminophen [extracellular] | several | - | - | 1026559, 11215692
alternative pathway for formation of AM19 from AM1 in hepatocytes | H+ + NADPH + O2 + AM1 (cyclosporine) → H2O + NADP+ + AM19 (cyclosporine) | endoplasmic reticulum | - | V3C99_014759 or V3C99_014761 | 8595701
AM19CSitr | AM19 (cyclosporine) [endoplasmic reticulum] ⇌ AM19 (cyclosporine) [cytosol] | several | - | - | -
efflux of AM19-cyclosporine into bile | ATP [cytosol] + H2O [cytosol] + AM19 (cyclosporine) [cytosol] → ADP [cytosol] + H+ [cytosol] + Pi [cytosol] + AM19 (cyclosporine) [extracellular] | several | - | - | 8361996, 8595701, 3276417, 1788988
efflux of AM19-cyclosporine into hepatic vein | AM19 (cyclosporine) [cytosol] ⇌ AM19 (cyclosporine) [extracellular] | several | - | - | 8361996, 8595701, 3276417, 1788988
oxidation of AM9 to AM19 (cyclosporine) in hepatocytes | H+ + NADPH + O2 + AM9 (cyclosporine) → H2O + NADP+ + AM19 (cyclosporine) | endoplasmic reticulum | - | - | 8361996, 2568911, 10503812
demethylation of AM1A to AM1A4N in hepatocytes | H+ + SAH + AM1A (cyclosporine) → SAM + AM1A4N (cyclosporine) | cytosol | - | - | 8361996, 2568911, 10503812
efflux of AM1A4N-cyclosporine into bile | ATP [cytosol] + H2O [cytosol] + AM1A4N (cyclosporine) [cytosol] → ADP [cytosol] + H+ [cytosol] + Pi [cytosol] + AM1A4N (cyclosporine) [extracellular] | several | - | - | 1788988, 8361996, 8595701, 3276417
oxidation of AM1c to AM1Ac in hepatocytes (alternative mechanism) | O2 + AM1c (cyclosporine) → H+ + H2O + AM1Ac (cyclosporine) | endoplasmic reticulum | - | - | 8595701, 8361996
formation of AM1A-cyclosporine in hepatocytes | NADPH + O2 + AM1AL (cyclosporine) → H2O + NADP+ + AM1A (cyclosporine) | endoplasmic reticulum | - | - | 8361996, 2568911, 10503812
AM1ACSitr | AM1A (cyclosporine) [endoplasmic reticulum] ⇌ AM1A (cyclosporine) [cytosol] | several | - | - | -
efflux of AM1A-cyclosporine into bile | ATP [cytosol] + H2O [cytosol] + AM1A (cyclosporine) [cytosol] → ADP [cytosol] + H+ [cytosol] + Pi [cytosol] + AM1A (cyclosporine) [extracellular] | several | - | - | 8361996, 8595701, 3276417, 1788988
efflux of AM1A (cyclosporine) into portal blood | AM1A (cyclosporine) [cytosol] ⇌ AM1A (cyclosporine) [extracellular] | several | - | - | 8849485, 1389941, 8361996, 8595701
formation of AM1AL-cyclosporine in hepatocytes | NADP+ + AM1 (cyclosporine) → H+ + NADPH + AM1AL (cyclosporine) | cytosol | - | - | 8361996, 2568911, 10503812
efflux of AM1AL-cyclosporine into bile | ATP [cytosol] + H2O [cytosol] + AM1AL (cyclosporine) [cytosol] → ADP [cytosol] + H+ [cytosol] + Pi [cytosol] + AM1AL (cyclosporine) [extracellular] | several | - | - | 1788988, 8361996, 8595701, 3276417
efflux of AM1AL (cyclosporine) into portal blood | AM1AL (cyclosporine) [cytosol] ⇌ AM1AL (cyclosporine) [extracellular] | several | - | - | 8849485, 1389941, 8361996, 8595701
AM1ALCSitr | AM1AL (cyclosporine) [cytosol] ⇌ AM1AL (cyclosporine) [endoplasmic reticulum] | several | - | - | -
demethylation of AM1c9 to AM1c4N9 in hepatocytes (alternative mechanism) | H+ + SAH + AM1c9 (cyclosporine) → SAM + AM1c4N9 (cyclosporine) | cytosol | - | - | 8595701, 8361996
efflux of AM1c4N9-cyclosporine into bile | ATP [cytosol] + H2O [cytosol] + AM1c4N9 (cyclosporine) [cytosol] → ADP [cytosol] + H+ [cytosol] + Pi [cytosol] + AM1c4N9 (cyclosporine) [extracellular] | several | - | - | 1788988, 8361996, 8595701, 3276417
oxidation of AM1c to AM1c9 in hepatocytes (alternative mechanism) | H+ + NADPH + O2 + AM1c (cyclosporine) → H2O + NADP+ + AM1c9 (cyclosporine) | endoplasmic reticulum | - | - | 8595701, 8361996
AM1C9CSitr | AM1c9 (cyclosporine) [endoplasmic reticulum] ⇌ AM1c9 (cyclosporine) [cytosol] | several | - | - | -
efflux of AM1c9-cyclosporine into bile | ATP [cytosol] + H2O [cytosol] + AM1c9 (cyclosporine) [cytosol] → ADP [cytosol] + H+ [cytosol] + Pi [cytosol] + AM1c9 (cyclosporine) [extracellular] | several | - | - | 8361996, 8595701, 3276417, 1788988
efflux of AM1c9-cyclosporine into hepatic vein | AM1c9 (cyclosporine) [cytosol] ⇌ AM1c9 (cyclosporine) [extracellular] | several | - | - | 8361996, 8595701, 3276417, 1788988
oxidation of cyclosporine to AM1c in hepatocytes | H+ + NADPH + O2 + cyclosporine → H2O + NADP+ + AM1c (cyclosporine) | endoplasmic reticulum | - | - | 8361996, 2568911, 10503812
glucuronidation of AM1c in hepatocytes | UDP-glucuronate + AM1c (cyclosporine) → H+ + UDP + AM1c-glucuronide (cyclosporine) | endoplasmic reticulum | - | - | 8361996
AM1CCSitr | AM1c (cyclosporine) [endoplasmic reticulum] ⇌ AM1c (cyclosporine) [cytosol] | several | - | - | -
efflux of AM1c-cyclosporine into bile | ATP [cytosol] + H2O [cytosol] + AM1c (cyclosporine) [cytosol] → ADP [cytosol] + H+ [cytosol] + Pi [cytosol] + AM1c (cyclosporine) [extracellular] | several | - | - | 8361996, 8595701, 3276417, 1788988
efflux of AM1c-cyclosporine into hepatic vein | AM1c (cyclosporine) [cytosol] ⇌ AM1c (cyclosporine) [extracellular] | several | - | - | 8361996, 8595701, 3276417, 1788988
oxidation of cyclosporine to AM1 in hepatocytes | H+ + NADPH + O2 + cyclosporine → H2O + NADP+ + AM1 (cyclosporine) | endoplasmic reticulum | - | V3C99_014759 or V3C99_014761 | 8361996, 2568911, 10503812
AM1CSAitr | AM1 (cyclosporine) [endoplasmic reticulum] ⇌ AM1 (cyclosporine) [cytosol] | several | - | - | -
efflux of AM1 (cyclosporine) into portal blood | AM1 (cyclosporine) [cytosol] ⇌ AM1 (cyclosporine) [extracellular] | several | - | - | 8849485, 1389941, 8361996, 8595701
efflux of AM1-cyclosporine into bile | ATP [cytosol] + H2O [cytosol] + AM1 (cyclosporine) [cytosol] → ADP [cytosol] + H+ [cytosol] + Pi [cytosol] + AM1 (cyclosporine) [extracellular] | several | - | - | 8361996, 8595701, 3276417, 1788988
demethylation of AM9 to AM4N9 in hepatocytes | H+ + SAH + AM9 (cyclosporine) → SAM + AM4N9 (cyclosporine) | cytosol | - | - | 8361996, 2568911, 10503812
efflux of AM4N9-cyclosporine into hepatic vein | AM4N9 (cyclosporine) [cytosol] ⇌ AM4N9 (cyclosporine) [extracellular] | several | - | - | 8361996, 8595701, 3276417, 1788988
efflux of AM4N9-cyclosporine into bile | ATP [cytosol] + H2O [cytosol] + AM4N9 (cyclosporine) [cytosol] → ADP [cytosol] + H+ [cytosol] + Pi [cytosol] + AM4N9 (cyclosporine) [extracellular] | several | - | - | 8361996, 8595701, 3276417, 1788988
AM4N9CSitr | AM4N9 (cyclosporine) [endoplasmic reticulum] ⇌ AM4N9 (cyclosporine) [cytosol] | several | - | - | -
oxidation of AM4N to AM4N9 in hepatocytes | H+ + NADPH + O2 + AM4N (cyclosporine) → H2O + NADP+ + AM4N9 (cyclosporine) | endoplasmic reticulum | - | - | 8361996, 2568911, 10503812
demethylation of cyclosporine to AM4N in hepatocytes | H+ + SAH + cyclosporine → SAM + AM4N (cyclosporine) | cytosol | - | - | 8361996, 2568911, 10503812
efflux of AM4N-cyclosporine into bile | ATP [cytosol] + H2O [cytosol] + AM4N (cyclosporine) [cytosol] → ADP [cytosol] + H+ [cytosol] + Pi [cytosol] + AM4N (cyclosporine) [extracellular] | several | - | - | 8361996, 8595701, 3276417, 1788988
efflux of AM4N (cyclosporine) into portal blood | AM4N (cyclosporine) [cytosol] ⇌ AM4N (cyclosporine) [extracellular] | several | - | - | 8849485, 1389941, 8361996, 8595701
AM4NCSitr | AM4N (cyclosporine) [cytosol] ⇌ AM4N (cyclosporine) [endoplasmic reticulum] | several | - | - | -
oxidation of cyclosporine to AM9 in hepatocytes | H+ + NADPH + O2 + cyclosporine → H2O + NADP+ + AM9 (cyclosporine) | endoplasmic reticulum | - | V3C99_014759 or V3C99_014761 | 8361996, 2568911, 10503812
AM9CSAitr | AM9 (cyclosporine) [endoplasmic reticulum] ⇌ AM9 (cyclosporine) [cytosol] | several | - | - | -
efflux of AM9-cyclosporine into bile | ATP [cytosol] + H2O [cytosol] + AM9 (cyclosporine) [cytosol] → ADP [cytosol] + H+ [cytosol] + Pi [cytosol] + AM9 (cyclosporine) [extracellular] | several | - | - | 8361996, 8595701, 3276417, 1788988
efflux of AM9 (cyclosporine) into portal blood | AM9 (cyclosporine) [cytosol] ⇌ AM9 (cyclosporine) [extracellular] | several | - | - | 8849485, 1389941, 8361996, 8595701
uptake of atorvastatin by enterocytes by MCT1 | H+ [extracellular] + atorvastatin-acid [extracellular] ⇌ H+ [cytosol] + atorvastatin-acid [cytosol] | several | - | V3C99_014962 | 10751037, 14695265, 9639576
passive diffusion of atorvastatin into enterocytes | atorvastatin-acid [extracellular] ⇌ atorvastatin-acid [cytosol] | several | - | - | 21710988, 14531725
efflux of atorvastatin acid by P-gp from the enterocytes into lumen | ATP [cytosol] + H2O [cytosol] + atorvastatin-acid [cytosol] → ADP [cytosol] + H+ [cytosol] + Pi [cytosol] + atorvastatin-acid [extracellular] | several | - | V3C99_006669 or V3C99_010198 | 10751037, 15616150
lactonization of atorvastatin in hepatocytes | ATP + atorvastatin-acid → AMP + PPi + atorvastatin-lactone | cytosol | - | - | 11038166, 14531725, 11950779
conversion of lactone to acid form of atorvastatin in hepatocytes | H2O + atorvastatin-lactone → H+ + atorvastatin-acid | cytosol | - | V3C99_006366 | 11038166, 14531725, 11950779
ATVACIDitr | atorvastatin-acid [cytosol] ⇌ atorvastatin-acid [endoplasmic reticulum] | several | - | - | -
glucuronidation of atorvastatin to atorvastatin acyl glucuronide (G2) in hepatocytes | UDP-glucuronate + atorvastatin-acid → UDP + atorvastatin-acyl-glucuronide / G2 | endoplasmic reticulum | - | V3C99_007540 | 17470524
spontaneous conversion of glucuronide (G2) to lactone form of atorvastatin | atorvastatin-acyl-glucuronide / G2 → glucuronate + atorvastatin-lactone | endoplasmic reticulum | - | - | 17470524
glucuronidation of atorvastatin lactone to atorvastain lactone ether glucuronide (G3) in hepatocytes | UDP-glucuronate + atorvastatin-lactone → H+ + UDP + atorvastatin-lactone-ether-glucuronide / G3 | endoplasmic reticulum | - | V3C99_007540 | 17470524
spontaneous conversion of atorvastain lactone ether glucuronide (G3) to atorvastatin-lactone in hepatocytes | H2O + atorvastatin-lactone-ether-glucuronide / G3 → glucuronate + atorvastatin-lactone | endoplasmic reticulum | - | - | 17470524
ATVLACitr | atorvastatin-lactone [cytosol] ⇌ atorvastatin-lactone [endoplasmic reticulum] | several | - | - | -
glucuronidation of atorvastatin to atorvastatin ether glucuronide (G1) in hepatocytes | 2 UDP-glucuronate + atorvastatin-acid → 2 H+ + 2 UDP + atorvastatin-ether-glucuronide -G1 | endoplasmic reticulum | - | V3C99_007540 | 17470524
spontaneous conversion of atorvastatin ether glucuronide (G1) to atorvastatin-acid | 2 H2O + atorvastatin-ether-glucuronide -G1 → 2 glucuronate + atorvastatin-acid | endoplasmic reticulum | - | - | 17470524
passive diffusion of atorvastatin lactone into hepatocytes | atorvastatin-lactone [extracellular] ⇌ atorvastatin-lactone [cytosol] | several | - | - | 21710988, 14531725
efflux of atorvastatin lactone by P-gp from the enterocytes into lumen | ATP [cytosol] + H2O [cytosol] + atorvastatin-lactone [cytosol] → ADP [cytosol] + H+ [cytosol] + Pi [cytosol] + atorvastatin-lactone [extracellular] | several | - | V3C99_006669 or V3C99_010198 | 15616150
excretion of carboxy-gliclazide into bile | ATP [cytosol] + H2O [cytosol] + carboxy-gliclazide [cytosol] → ADP [cytosol] + H+ [cytosol] + Pi [cytosol] + carboxy-gliclazide [extracellular] | several | - | - | 1794262
excretion of carboxy-gliclazide into hepatic vein | carboxy-gliclazide [cytosol] ⇌ carboxy-gliclazide [extracellular] | several | - | - | 8825191
oxidation of methyl-hydroxy-gliclazide to carboxy-gliclazide in hepatocytes | O2 + Methyl-hydroxy-gliclazide → H+ + H2O + carboxy-gliclazide | endoplasmic reticulum | - | - | 18204476, 1794262, 17517049, 8825191, 3984386
CRGLZitr | carboxy-gliclazide [endoplasmic reticulum] ⇌ carboxy-gliclazide [cytosol] | several | - | - | -
hydroxylation of cerivastatin-M1 to M24 in hepatocytes | H+ + NADPH + O2 + cerivastatin-M1 → H2O + NADP+ + cerivastatin-M24 | endoplasmic reticulum | - | V3C99_014759 or V3C99_014761 or V3C99_015041 or V3C99_015153 | 10976657, 12433802, 9172950, 20739906, 9804052, 11129127
CRVSM24itr | cerivastatin-M24 [endoplasmic reticulum] ⇌ cerivastatin-M24 [cytosol] | several | - | - | -
efflux of cerivastatin-M24 into bile | ATP [cytosol] + H2O [cytosol] + cerivastatin-M24 [cytosol] → ADP [cytosol] + H+ [cytosol] + Pi [cytosol] + cerivastatin-M24 [extracellular] | several | - | V3C99_002790 or V3C99_008223 or V3C99_008229 or V3C99_008672 or V3C99_008675 | -
exit of cerivastatin-M24 into hepatic vein | cerivastatin-M24 [cytosol] ⇌ cerivastatin-M24 [extracellular] | several | - | - | 10976657
exit of cerivastatin-M1 into hepatic vein | cerivastatin-M1 [cytosol] ⇌ cerivastatin-M1 [extracellular] | several | - | - | 10976657
demethylation of cerivastatin-M23 to M24 in hepatocytes | 2 H+ + NADPH + O2 + SAH + cerivastatin-M23 → H2O2 + NADP+ + SAM + cerivastatin-M24 | endoplasmic reticulum | - | V3C99_014759 or V3C99_014761 or V3C99_015041 or V3C99_015153 | 10976657, 12433802, 9172950, 20739906, 9804052, 11129127
cerivastatin uptake by hepatocytes by active transport | ATP [cytosol] + H2O [cytosol] + cerivastatin [extracellular] → ADP [cytosol] + H+ [cytosol] + Pi [cytosol] + cerivastatin [cytosol] | several | - | - | 10976657
efflux of cerivastatin by P-gp or BCRP from the enterocytes into lumen | ATP [cytosol] + H2O [cytosol] + cerivastatin [cytosol] → ADP [cytosol] + H+ [cytosol] + Pi [cytosol] + cerivastatin [extracellular] | several | - | V3C99_002790 or V3C99_006669 or V3C99_008223 or V3C99_008229 or V3C99_008672 or V3C99_008675 or V3C99_010198 | 20103563
cerivastatin uptake by enterocytes | cerivastatin [extracellular] ⇌ cerivastatin [cytosol] | several | - | - | 10976657
CRVSitr | cerivastatin [cytosol] ⇌ cerivastatin [endoplasmic reticulum] | several | - | - | -
demethylation of cerivastatin to M1 in hepatocytes | 2 H+ + NADPH + O2 + SAH + cerivastatin → H2O2 + NADP+ + SAM + cerivastatin-M1 | endoplasmic reticulum | - | V3C99_014759 or V3C99_014761 or V3C99_015041 or V3C99_015153 | 12433802, 9172950, 10976657, 20739906, 9804052, 11129127
glucuronidation of cerivastatin-M1 | UDP-glucuronate + cerivastatin-M1 → H+ + UDP + cerivastatin-M1-glucuronide | endoplasmic reticulum | - | V3C99_007540 | 9172950, 11950779, 15801541
beta-glucuronidase of cerivastatin-M1-glucuronide to M1 form | H2O + cerivastatin-M1-glucuronide → glucuronate + cerivastatin-M1 | endoplasmic reticulum | - | V3C99_003803 | 9172950, 11950779, 15801541
spontaneous conversion of glucuronide to cerivastatin-M22 in hepatocytes | SAM + cerivastatin-M1-glucuronide → glucuronate + H+ + SAH + cerivastatin-M22 | endoplasmic reticulum | - | - | 9172950, 11950779, 15801541
CRVSM22itr | cerivastatin-M22 [endoplasmic reticulum] ⇌ cerivastatin-M22 [cytosol] | several | - | - | -
de-lactonization of cerivastatin-M22 to cerivastatin-M1 in hepatocytes | H+ + H2O + SAH + cerivastatin-M22 → SAM + cerivastatin-M1 | cytosol | - | - | 9172950, 11950779, 15801541
efflux of cerivastatin-M1 into bile | ATP [cytosol] + H2O [cytosol] + cerivastatin-M1 [cytosol] → ADP [cytosol] + H+ [cytosol] + Pi [cytosol] + cerivastatin-M1 [extracellular] | several | - | V3C99_002790 or V3C99_008223 or V3C99_008229 or V3C99_008672 or V3C99_008675 | -
hydroxylation of cerivastatin to M23 in hepatocytes | H+ + NADPH + O2 + cerivastatin → H2O + NADP+ + cerivastatin-M23 | endoplasmic reticulum | - | V3C99_015041 or V3C99_015153 | 12433802, 9172950, 10976657, 20739906, 9804052, 11129127
glucuronidation of cerivastatin-M23 | UDP-glucuronate + cerivastatin-M23 → H+ + UDP + cerivastatin-M23-glucuronide | endoplasmic reticulum | - | V3C99_007540 | 9172950, 11950779, 15801541
beta-glucuronidase of cerivastatin-M23-glucuronide to M23 form | H2O + cerivastatin-M23-glucuronide → glucuronate + cerivastatin-M23 | endoplasmic reticulum | - | V3C99_003803 | 9172950, 11950779, 15801541
spontaneous conversion of glucuronide to cerivastatin-M31 in hepatocytes | SAM + cerivastatin-M23-glucuronide → glucuronate + H+ + SAH + cerivastatin-M31 | endoplasmic reticulum | - | - | 9172950, 11950779, 15801541
uptake of cyclosporine by the enterocytes | cyclosporine [extracellular] ⇌ cyclosporine [cytosol] | several | - | - | 1540489
efflux of cyclosporine by P-gp from the enterocytes into lumen | ATP [cytosol] + H2O [cytosol] + cyclosporine [cytosol] → ADP [cytosol] + H+ [cytosol] + Pi [cytosol] + cyclosporine [extracellular] | several | - | V3C99_006669 or V3C99_010198 | 20103563
CSAitr | cyclosporine [cytosol] ⇌ cyclosporine [endoplasmic reticulum] | several | - | - | -
excretion of dehydro-gliclazide into bile | ATP [cytosol] + H2O [cytosol] + dehydro-gliclazide [cytosol] → ADP [cytosol] + H+ [cytosol] + Pi [cytosol] + dehydro-gliclazide [extracellular] | several | - | - | 1794262
excretion of dehydro-gliclazide into hepatic vein | dehydro-gliclazide [cytosol] ⇌ dehydro-gliclazide [extracellular] | several | - | - | 8825191
dehydrogenation of gliclazide to dehydro-gliclazide in hepatocytes | NADP+ + Gliclazide → H+ + NADPH + dehydro-gliclazide | cytosol | - | - | 8825191
oxidation of pravastatin to desacyl pravastatin in hepatocytes | 6 H+ + NADPH + 5 SAH + pravastatin → 2 H2O + NADP+ + 5 SAM + desacyl dehydro-pravastatin | endoplasmic reticulum | - | V3C99_014759 or V3C99_014761 | 9929499, 1680649, 9804052, 11192474
DSPVSitr | desacyl dehydro-pravastatin [endoplasmic reticulum] ⇌ desacyl dehydro-pravastatin [cytosol] | several | - | - | -
efflux of desacyl dehydro-pravastatin into bile | ATP [cytosol] + H2O [cytosol] + desacyl dehydro-pravastatin [cytosol] → ADP [cytosol] + H+ [cytosol] + Pi [cytosol] + desacyl dehydro-pravastatin [extracellular] | several | - | V3C99_002790 or V3C99_008223 or V3C99_008229 or V3C99_008672 or V3C99_008675 or V3C99_010198 or V3C99_017265 | 16714062, 17177112
exit of desacyl dehydro-pravastatin into hepatic vein | desacyl dehydro-pravastatin [cytosol] ⇌ desacyl dehydro-pravastatin [extracellular] | several | - | - | 1680649, 11192473, 9804052, 16714062, 18563955
formation of epoxy derivative of tacrolimus in hepatocytes | 3 H+ + O2 + 3 SAH + Tacrolimus → 3 SAM + 31-O-Desmethyl,19-Hydroxy,37, 39-Epoxy-tacrolimus | endoplasmic reticulum | - | - | 12190331, 7536652, 17965516, 16501005
excretion of gliclazide into bile | ATP [cytosol] + H2O [cytosol] + Gliclazide [cytosol] → ADP [cytosol] + H+ [cytosol] + Pi [cytosol] + Gliclazide [extracellular] | several | - | - | 1794262
uptake of gliclazide into enterocytes | Gliclazide [extracellular] ⇌ Gliclazide [cytosol] | several | - | - | 18844675, 1794262
GLZitr | Gliclazide [cytosol] ⇌ Gliclazide [endoplasmic reticulum] | several | - | - | -
oxidation of gliclazide to methyl-hydroxy-gliclazide in hepatocytes | H+ + NADPH + O2 + Gliclazide → H2O + NADP+ + Methyl-hydroxy-gliclazide | endoplasmic reticulum | - | V3C99_015041 or V3C99_015153 | 18204476, 1794262, 17517049, 8825191, 3984386
MHGLZitr | Methyl-hydroxy-gliclazide [endoplasmic reticulum] ⇌ Methyl-hydroxy-gliclazide [cytosol] | several | - | - | -
excretion of Methyl-hydroxy-gliclazide into bile | ATP [cytosol] + H2O [cytosol] + Methyl-hydroxy-gliclazide [cytosol] → ADP [cytosol] + H+ [cytosol] + Pi [cytosol] + Methyl-hydroxy-gliclazide [extracellular] | several | - | - | 1794262
excretion of Methyl-hydroxy-gliclazide into hepatic vein | Methyl-hydroxy-gliclazide [cytosol] ⇌ Methyl-hydroxy-gliclazide [extracellular] | several | - | - | 8825191
reconversion of open acid form to lactone form of lovastatin | ATP + lovastatin-hydroxyacid form → AMP + PPi + lovastatin lactone form | cytosol | - | - | 11560866, 7905377, 11950779
conversion of pro-durg lovastatin to active hydroxyacid form in hepatocytes | H2O + lovastatin lactone form → H+ + lovastatin-hydroxyacid form | cytosol | - | V3C99_006366 | 9929499, 15772423, 1929403
efflux of lovastatin acid by P-gp from the enterocytes into lumen | ATP [cytosol] + H2O [cytosol] + lovastatin-hydroxyacid form [cytosol] → ADP [cytosol] + H+ [cytosol] + Pi [cytosol] + lovastatin-hydroxyacid form [extracellular] | several | - | V3C99_006669 or V3C99_010198 | 20103563
LVSTACIDitr | lovastatin-hydroxyacid form [cytosol] ⇌ lovastatin-hydroxyacid form [endoplasmic reticulum] | several | - | - | -
hydroxylation of lovastatin-hydroxyacid form to 6-beta-hydroxy-lovastatin-acid form | H+ + NADPH + O2 + lovastatin-hydroxyacid form → H2O + NADP+ + 6'-beta-hydroxy-lovastatin-acid form | endoplasmic reticulum | - | V3C99_014759 or V3C99_014761 or V3C99_015041 or V3C99_015153 | 15998357
hydroxylation of lovastatin-hydroxyacid form to 6-beta-hydroxy-lovastatin-acid form | H+ + NADPH + O2 + lovastatin-hydroxyacid form → 2 H2O + NADP+ + 6'-exomethylene-lovastatin-acid form | endoplasmic reticulum | - | V3C99_014759 or V3C99_014761 or V3C99_015041 or V3C99_015153 | 15998357
efflux of lovastatin lactone by P-gp from the enterocytes into lumen | ATP [cytosol] + H2O [cytosol] + lovastatin lactone form [cytosol] → ADP [cytosol] + H+ [cytosol] + Pi [cytosol] + lovastatin lactone form [extracellular] | several | - | V3C99_006669 or V3C99_010198 | 20103563
uptake of lovastatin by enterocytes | lovastatin lactone form [extracellular] ⇌ lovastatin lactone form [cytosol] | several | - | - | 16714062
LVSTitr | lovastatin lactone form [cytosol] ⇌ lovastatin lactone form [endoplasmic reticulum] | several | - | - | -
oxidation of lovastatin to 3-hydroxy-lovastatin in hepatocytes | H+ + NADPH + O2 + lovastatin lactone form → H2O + NADP+ + 3''-hydroxy-lovastatin lactone form | endoplasmic reticulum | - | V3C99_014759 or V3C99_014761 or V3C99_015041 or V3C99_015153 | 1929403, 15998357, 11029845
3HLVSTitr | 3''-hydroxy-lovastatin lactone form [endoplasmic reticulum] ⇌ 3''-hydroxy-lovastatin lactone form [cytosol] | several | - | - | -
oxidation of lovastatin to 6-beta-hydroxy-lovastatin in hepatocytes | H+ + NADPH + O2 + lovastatin lactone form → H2O + NADP+ + 6'-beta-hydroxy-lovastatin lactone form | endoplasmic reticulum | - | V3C99_014759 or V3C99_014761 or V3C99_015041 or V3C99_015153 | 1929403, 15998357, 11029845
oxidation of lovastatin to 6-exomethylene-lovastatin in hepatocytes | H+ + NADPH + O2 + lovastatin lactone form → 2 H2O + NADP+ + 6'-exomethylene-lovastatin lactone form | endoplasmic reticulum | - | V3C99_014759 or V3C99_014761 or V3C99_015041 or V3C99_015153 | 1929403, 15998357, 11029845
efflux of midazolam-glucuronide into hepatic vein | Midazolam-glucuronide [cytosol] ⇌ Midazolam-glucuronide [extracellular] | several | - | - | 18256203, 7199324
uptake of midazolam by enterocytes | Midazolam [extracellular] ⇌ Midazolam [cytosol] | several | - | - | 17498391
efflux of midazolam by P-gp from the enterocytes into lumen | ATP [cytosol] + H2O [cytosol] + Midazolam [cytosol] → ADP [cytosol] + H+ [cytosol] + Pi [cytosol] + Midazolam [extracellular] | several | - | V3C99_006669 or V3C99_010198 | 12751631
MDZitr | Midazolam [cytosol] ⇌ Midazolam [endoplasmic reticulum] | several | - | - | -
MDZGLChr | UDP-glucuronate + Midazolam → UDP + Midazolam-glucuronide | endoplasmic reticulum | - | - | -
MDZGLCitr | Midazolam-glucuronide [endoplasmic reticulum] ⇌ Midazolam-glucuronide [cytosol] | several | - | - | -
pravastatin efflux into lumen for excretion into feces | ATP [cytosol] + H2O [cytosol] + pravastatin [cytosol] → ADP [cytosol] + H+ [cytosol] + Pi [cytosol] + pravastatin [extracellular] | several | - | V3C99_002790 or V3C99_008223 or V3C99_008229 or V3C99_008672 or V3C99_008675 or V3C99_017265 | 17177112
uptake of pravastatin by enterocytes via proton coupled mechanism | H+ [extracellular] + pravastatin [extracellular] ⇌ H+ [cytosol] + pravastatin [cytosol] | several | - | - | 11192473, 1680649
pravastatin exit into portal blood | pravastatin [cytosol] ⇌ pravastatin [extracellular] | several | - | - | 11192473
PVSitr | pravastatin [cytosol] ⇌ pravastatin [endoplasmic reticulum] | several | - | - | -
glucuronidation of pravastatin in hepatocytes | UDP-glucuronate + pravastatin → H+ + UDP + pravastatin glucuronide | endoplasmic reticulum | - | - | 1680649, 11950779
PVSGLUCitr | pravastatin glucuronide [endoplasmic reticulum] ⇌ pravastatin glucuronide [cytosol] | several | - | - | -
efflux of pravastatin glucuronide into bile | ATP [cytosol] + H2O [cytosol] + pravastatin glucuronide [cytosol] → ADP [cytosol] + H+ [cytosol] + Pi [cytosol] + pravastatin glucuronide [extracellular] | several | - | V3C99_002790 or V3C99_008223 or V3C99_008229 or V3C99_008672 or V3C99_008675 or V3C99_010198 or V3C99_017265 | 16714062, 17177112
exit of pravastatin glucuronide into hepatic vein | pravastatin glucuronide [cytosol] ⇌ pravastatin glucuronide [extracellular] | several | - | - | 1680649, 11192473, 9804052, 16714062, 18563955
formation of triol metabolite of pravastatin in hepatocytes | 2 H+ + 2 NADPH + 2 O2 + pravastatin → H2O2 + 2 NADP+ + triol metabolite of pravastatin | endoplasmic reticulum | - | V3C99_014759 or V3C99_014761 | 9929499, 1680649, 9804052, 11192474
TRIPVSitr | triol metabolite of pravastatin [endoplasmic reticulum] ⇌ triol metabolite of pravastatin [cytosol] | several | - | - | -
efflux of triol metabolite of pravastatin into bile | ATP [cytosol] + H2O [cytosol] + triol metabolite of pravastatin [cytosol] → ADP [cytosol] + H+ [cytosol] + Pi [cytosol] + triol metabolite of pravastatin [extracellular] | several | - | V3C99_002790 or V3C99_008223 or V3C99_008229 or V3C99_008672 or V3C99_008675 or V3C99_010198 or V3C99_017265 | 16714062, 17177112
exit of triol metabolite of pravastatin into hepatic vein | triol metabolite of pravastatin [cytosol] ⇌ triol metabolite of pravastatin [extracellular] | several | - | - | 1680649, 11192473, 9804052, 16714062, 18563955
efflux of simvastatin dihydroxy acid form into bile | ATP [cytosol] + H2O [cytosol] + simvastatin dihydroxy acid form [cytosol] → ADP [cytosol] + H+ [cytosol] + Pi [cytosol] + simvastatin dihydroxy acid form [extracellular] | several | - | V3C99_006669 or V3C99_010198 | 19482594, 16321621, 15497697
efflux of simvastatin dihydroxy acid form into hepatic vein | simvastatin dihydroxy acid form [cytosol] ⇌ simvastatin dihydroxy acid form [extracellular] | several | - | - | 1971563
beta-glucuronidation of simvastatin-acyl-glucuronide to simvastatin dihydroxy acid form | H2O + simvastatin-acyl-glucuronide → glucuronate + H+ + simvastatin dihydroxy acid form | endoplasmic reticulum | - | V3C99_003803 | 11950779
glucuronidation of the open acid form of simvastatin | UDP-glucuronate + simvastatin dihydroxy acid form → UDP + simvastatin-acyl-glucuronide | endoplasmic reticulum | - | V3C99_007540 | 11950779
spontaneous conversion of glucuronide to lactone form of simvastatin | simvastatin-acyl-glucuronide → glucuronate + simvastatin lactone form | endoplasmic reticulum | - | - | 11950779
SMVitr | simvastatin lactone form [cytosol] ⇌ simvastatin lactone form [endoplasmic reticulum] | several | - | - | -
SMVACIDitr | simvastatin dihydroxy acid form [cytosol] ⇌ simvastatin dihydroxy acid form [endoplasmic reticulum] | several | - | - | -
efflux of simvastatin by P-gp from the enterocytes into lumen | ATP [cytosol] + H2O [cytosol] + simvastatin lactone form [cytosol] → ADP [cytosol] + H+ [cytosol] + Pi [cytosol] + simvastatin lactone form [extracellular] | several | - | V3C99_006669 or V3C99_010198 | 15616150
uptake of simvastatin by enterocytes | simvastatin lactone form [extracellular] ⇌ simvastatin lactone form [cytosol] | several | - | - | 16714062
conversion of simvastatin pro-drug to active form | H2O + simvastatin lactone form → H+ + simvastatin dihydroxy acid form | cytosol | - | V3C99_006366 | 1976071, 9321523, 1971563, 11950779
conversion of open acid form to lactone form of simvastatin | ATP + simvastatin dihydroxy acid form → AMP + PPi + simvastatin lactone form | cytosol | - | - | 11950779
uptake of tacrolimus by enterocytes | Tacrolimus [extracellular] ⇌ Tacrolimus [cytosol] | several | - | - | 12676880
efflux of tacrolimus into intestinal lumen by P-gp | ATP [cytosol] + H2O [cytosol] + Tacrolimus [cytosol] → ADP [cytosol] + H+ [cytosol] + Pi [cytosol] + Tacrolimus [extracellular] | several | - | V3C99_006669 or V3C99_010198 | -
TACRitr | Tacrolimus [cytosol] ⇌ Tacrolimus [endoplasmic reticulum] | several | - | - | -